Histidine metabolism in Clostridium saccharolyticum An168
Subsystem of EMBL GEMs Clostridium saccharolyticum An168, a genome-scale metabolic model of Clostridium saccharolyticum An168. It holds 5 reactions and 5 genes.
The model file names no subsystems; reactions are grouped by the subsystem or pathway that their identifiers have in BiGG, VMH, KEGG or MetaCyc, so a group may be only a fragment of its pathway.

- Allantoate + H2O ⇌ (-)-Ureidoglycolate + Urea in the cytosol. Allantoate amidinohydrolase  reversible (EC 3.5.3.4), no gene assigned.
- L-Histidine → Ammonium + Urocanate in the cytosol. Histidase r (EC 4.3.1.3), encoded by WP_087382470.1.
- H2O + Urocanate → 4-Imidazolone-5-propanoate in the cytosol. Urocanase (EC 4.2.1.49), encoded by WP_087382464.1.
- H2O + 4-Imidazolone-5-propanoate → H+ + N-Formimidoyl-L-glutamate in the cytosol. Imidazolonepropionase (EC 3.5.2.7), encoded by WP_087382461.1.
- ATP + Alpha-D-Ribose 5-phosphate ⇌ AMP + H+ + 5-Phospho-alpha-D-ribose 1-diphosphate in the cytosol. Phosphoribosylpyrophosphate synthetase (EC 2.7.6.1), encoded by WP_008396882.1 or WP_015574216.1.

Genes: WP_087382470.1, WP_087382461.1, WP_008396882.1, WP_015574216.1, WP_087382464.1